Fatty acid elongation in Burkholderia aenigmatica
Subsystem of 2015348.3 (emmamglass/ProbioticsAndWomensHealth), a genome-scale metabolic model of Burkholderia aenigmatica. It holds 26 reactions and 34 genes.
The model file names no subsystems; reactions are grouped by the subsystem or pathway that their identifiers have in BiGG, VMH, KEGG or MetaCyc, so a group may be only a fragment of its pathway.
The model names genes by KEGG entries, such as bstl:BBJ41_14915. These are probably homologs, not this organism's own genes.

- (R)-3-Hydroxyacyl-CoA + NADP <-> 3-Oxoacyl-CoA + NADPH + H+ in the cytosol. (3R)-3-Hydroxyacyl-CoA:NADP+ oxidoreductase (EC 1.1.1.330, 1.1.1.36), encoded by bstl:BBJ41_14915 or bur:Bcep18194_A5090 or bmj:BMULJ_05765.
- 3-Oxododecanoyl-CoA + CoA <-> Decanoyl-CoA + Acetyl-CoA in the cytosol. 3-ketoacyl-CoA thiolase (EC 2.3.1.16), encoded by bur:Bcep18194_B0263 or bur:Bcep18194_A6046 or bur:Bcep18194_A3629 or hyr:BSY239_2778.
- Butyryl-CoA + Acetyl-CoA <-> 3-Oxohexanoyl-CoA + CoA in the cytosol. Acetyl-Coa C-Acyltransferase, Putative / 3-Ketoacyl-Coa Thiolase, Putative (EC 2.3.1.16, 2.3.1.9), encoded by bur:Bcep18194_B0263 or bur:Bcep18194_A6046 or bcen:DM39_6807 or bur:Bcep18194_C7559 or bur:Bcep18194_A5205 or bur:Bcep18194_A6102 or bcep:APZ15_37385 or bct:GEM_4087 or bcon:NL30_04065 or vpe:Varpa_2110 or bstl:BBJ41_19790 or bur:Bcep18194_A5080 or bcn:Bcen_6289 or bur:Bcep18194_A3629 or hyr:BSY239_2778.
- NADH + H+ + 3-Oxohexanoyl-CoA <-> NAD + (S)-Hydroxyhexanoyl-CoA in the cytosol. 3-Hydroxyacyl-Coa Dehydrogenase (C6:0) (EC 1.1.1.211, 1.1.1.35), encoded by bcon:NL30_13270 or bcep:APZ15_01460 or cbw:RR42_s3042 or frx:F7310_02765 or bur:Bcep18194_A6221.
- (S)-Hydroxyhexanoyl-CoA <-> H2O + (2E)-Hexenoyl-CoA in the cytosol. Enoyl-Coa Hydratase (C6:0) (EC 4.2.1.-, 4.2.1.17, 4.2.1.74), encoded by cbw:RR42_s1904 or bur:Bcep18194_B1436 or mesp:C1M53_19125 or bur:Bcep18194_A3631 or asoc:CB4_02579 or scy:SCATT_50870 or bur:Bcep18194_B1434 or dex:HWD60_13890 or bcon:NL30_27650.
- NADPH + H+ + (2E)-Hexenoyl-CoA <-> NADP + Hexanoyl-CoA in the cytosol. Trans-Hex-2-Enoyl-Coa Reductase (EC 1.3.1.38, 1.3.1.8), encoded by mict:FIU95_11750.
- Hexanoyl-CoA + Acetyl-CoA <-> 3-Oxooctanoyl-CoA + CoA in the cytosol. Acetyl-Coa C-Acyltransferase, Putative / 3-Ketoacyl-Coa Thiolase, Putative (EC 2.3.1.16), encoded by bur:Bcep18194_B0263 or bur:Bcep18194_A6046 or bur:Bcep18194_A3629 or hyr:BSY239_2778.
- NADH + H+ + 3-Oxooctanoyl-CoA <-> NAD + (S)-Hydroxyoctanoyl-CoA in the cytosol. 3-Hydroxyacyl-Coa Dehydrogenase (C8:0) (EC 1.1.1.211, 1.1.1.35), encoded by bcon:NL30_13270 or bcep:APZ15_01460 or cbw:RR42_s3042 or frx:F7310_02765 or bur:Bcep18194_A6221.
- (S)-Hydroxyoctanoyl-CoA <-> (2E)-Octenoyl-CoA + H2O in the cytosol. Enoyl-Coa Hydratase (C8:0) (EC 4.2.1.17, 4.2.1.74), encoded by ggh:GHH_c27700 or cbw:RR42_s1904 or bur:Bcep18194_B1436 or mesp:C1M53_19125 or bur:Bcep18194_A3631 or asoc:CB4_02579 or scy:SCATT_50870 or bur:Bcep18194_B1434 or dex:HWD60_13890 or bcon:NL30_27650.
- NADPH + H+ + (2E)-Octenoyl-CoA <-> NADP + Octanoyl-CoA in the cytosol. Trans-Oct-2-Enoyl-Coa Reductase (EC 1.3.1.38, 1.3.1.8), encoded by mict:FIU95_11750.
- 3-Oxodecanoyl-CoA + CoA <-> Octanoyl-CoA + Acetyl-CoA in the cytosol. 3-ketoacyl-CoA thiolase (EC 2.3.1.16), encoded by bur:Bcep18194_B0263 or bur:Bcep18194_A6046 or bur:Bcep18194_A3629 or hyr:BSY239_2778.
- 3-Oxopalmitoyl-CoA + CoA <-> Myristoyl-CoA + Acetyl-CoA in the cytosol. 3-ketoacyl-CoA thiolase (EC 2.3.1.155, 2.3.1.16), encoded by bur:Bcep18194_B0263 or bur:Bcep18194_A6046 or bur:Bcep18194_A3629 or hyr:BSY239_2778.
- 3-Oxotetradecanoyl-CoA + CoA <-> Lauroyl-CoA + Acetyl-CoA in the cytosol. 3-ketoacyl-CoA thiolase (EC 2.3.1.16), encoded by bur:Bcep18194_B0263 or bur:Bcep18194_A6046 or bur:Bcep18194_A3629 or hyr:BSY239_2778.
- NADP + Lauroyl-CoA <-> NADPH + H+ + (2E)-Dodecenoyl-CoA in the cytosol. NADPH-dependent trans-2-enoyl-CoA reductase (EC 1.3.1.38, 1.3.1.8), encoded by mict:FIU95_11750.
- (S)-3-Hydroxydodecanoyl-CoA <-> (2E)-Dodecenoyl-CoA + H2O in the cytosol. Enoyl-Coa Hydratase (C12:0) (EC 4.2.1.17, 4.2.1.74), encoded by ggh:GHH_c27700 or cbw:RR42_s1904 or bur:Bcep18194_B1436 or mesp:C1M53_19125 or bur:Bcep18194_A3631 or asoc:CB4_02579 or scy:SCATT_50870 or bur:Bcep18194_B1434 or dex:HWD60_13890 or bcon:NL30_27650.
- NADPH + H+ + (2E)-Tetradecenoyl-CoA <-> NADP + Myristoyl-CoA in the cytosol. Trans-Tetradec-2-Enoyl-Coa Reductase (EC 1.3.1.38, 1.3.1.8), encoded by mict:FIU95_11750.
- NADPH + H+ + (2E)-Decenoyl-CoA <-> NADP + Decanoyl-CoA in the cytosol. Trans-Dec-2-Enoyl-Coa Reductase (EC 1.3.1.38, 1.3.1.8), encoded by mict:FIU95_11750.
- NADH + H+ + 3-Oxopalmitoyl-CoA <-> NAD + (S)-3-Hydroxyhexadecanoyl-CoA in the cytosol. 3-Hydroxyacyl-Coa Dehydrogenase (C16:0) (EC 1.1.1.211, 1.1.1.35), encoded by bcon:NL30_13270 or bcep:APZ15_01460 or cbw:RR42_s3042 or frx:F7310_02765 or bur:Bcep18194_A6221.
- (S)-3-Hydroxyhexadecanoyl-CoA <-> (2E)-Hexadecenoyl-CoA + H2O in the cytosol. Enoyl-Coa Hydratase (C16:0) (EC 4.2.1.17, 4.2.1.74), encoded by ggh:GHH_c27700 or cbw:RR42_s1904 or bur:Bcep18194_B1436 or mesp:C1M53_19125 or bur:Bcep18194_A3631 or asoc:CB4_02579 or scy:SCATT_50870 or bur:Bcep18194_B1434 or dex:HWD60_13890 or bcon:NL30_27650.
- NADPH + H+ + (2E)-Hexadecenoyl-CoA <-> NADP + Palmitoyl-CoA in the cytosol. Hexadecanoyl-Coa:Nadp+ Trans-2-Oxidoreductase; (EC 1.3.1.38, 1.3.1.8), encoded by mict:FIU95_11750.
- NADH + H+ + 3-Oxodecanoyl-CoA <-> NAD + (S)-Hydroxydecanoyl-CoA in the cytosol. 3-Hydroxyacyl-Coa Dehydrogenase (C10:0) (EC 1.1.1.211, 1.1.1.35), encoded by bcon:NL30_13270 or bcep:APZ15_01460 or cbw:RR42_s3042 or frx:F7310_02765 or bur:Bcep18194_A6221.
- (S)-Hydroxydecanoyl-CoA <-> (2E)-Decenoyl-CoA + H2O in the cytosol. Enoyl-Coa Hydratase (C10:0) (EC 4.2.1.17, 4.2.1.74), encoded by ggh:GHH_c27700 or cbw:RR42_s1904 or bur:Bcep18194_B1436 or mesp:C1M53_19125 or bur:Bcep18194_A3631 or asoc:CB4_02579 or scy:SCATT_50870 or bur:Bcep18194_B1434 or dex:HWD60_13890 or bcon:NL30_27650.
- NADH + H+ + 3-Oxododecanoyl-CoA <-> NAD + (S)-3-Hydroxydodecanoyl-CoA in the cytosol. 3-Hydroxyacyl-Coa Dehydrogenase (C12:0) (EC 1.1.1.211, 1.1.1.35), encoded by bcon:NL30_13270 or bcep:APZ15_01460 or cbw:RR42_s3042 or frx:F7310_02765 or bur:Bcep18194_A6221.
- NADH + H+ + 3-Oxotetradecanoyl-CoA <-> NAD + (S)-3-Hydroxytetradecanoyl-CoA in the cytosol. 3-Hydroxyacyl-Coa Dehydrogenase (C14:0) (EC 1.1.1.211, 1.1.1.35), encoded by bcon:NL30_13270 or bcep:APZ15_01460 or cbw:RR42_s3042 or frx:F7310_02765 or bur:Bcep18194_A6221.
- (S)-3-Hydroxytetradecanoyl-CoA <-> (2E)-Tetradecenoyl-CoA + H2O in the cytosol. Enoyl-Coa Hydratase (C14:0) (EC 4.2.1.17, 4.2.1.74), encoded by ggh:GHH_c27700 or cbw:RR42_s1904 or bur:Bcep18194_B1436 or mesp:C1M53_19125 or bur:Bcep18194_A3631 or asoc:CB4_02579 or scy:SCATT_50870 or bur:Bcep18194_B1434 or dex:HWD60_13890 or bcon:NL30_27650.
- (S)-3-Hydroxyacyl-CoA <-> trans-2-Enoyl-CoA + H2O in the cytosol. (3S)-3-Hydroxyacyl-CoA hydro-lyase (EC 4.2.1.-, 4.2.1.134, 4.2.1.17), encoded by dex:HWD60_13890.

Genes: ggh:GHH_c27700, cbw:RR42_s1904, bur:Bcep18194_B1436, mesp:C1M53_19125, bur:Bcep18194_A3631, asoc:CB4_02579, scy:SCATT_50870, bur:Bcep18194_B1434, dex:HWD60_13890, bcon:NL30_27650, bstl:BBJ41_14915, bur:Bcep18194_A5090, bmj:BMULJ_05765, bur:Bcep18194_B0263, bur:Bcep18194_A6046, bur:Bcep18194_A3629, hyr:BSY239_2778, bcen:DM39_6807, bur:Bcep18194_C7559, bur:Bcep18194_A5205, bur:Bcep18194_A6102, bcep:APZ15_37385, bct:GEM_4087, bcon:NL30_04065, vpe:Varpa_2110, bstl:BBJ41_19790, bur:Bcep18194_A5080, bcn:Bcen_6289, bcon:NL30_13270, bcep:APZ15_01460, cbw:RR42_s3042, frx:F7310_02765, bur:Bcep18194_A6221, mict:FIU95_11750